Clusters of the STRING functional association network
Organism: Capsella rubella
Each line gives the genes, then the name.

R0EZW4_9BRAS, R0FE44_9BRAS, R0FRJ6_9BRAS, R0FW51_9BRAS, R0G2C8_9BRAS, R0G5X3_9BRAS, R0GAB0_9BRAS, R0GBD4_9BRAS, R0GCZ7_9BRAS, R0GFN2_9BRAS, R0GIW5_9BRAS, R0GMA0_9BRAS, R0GQ71_9BRAS, R0GWF2_9BRAS, R0GXG3_9BRAS, R0H037_9BRAS, R0H0W3_9BRAS, R0H3Q0_9BRAS, R0H467_9BRAS, R0H4S1_9BRAS, R0HK67_9BRAS, R0HSG8_9BRAS, R0HSR7_9BRAS, R0HYV0_9BRAS, R0I257_9BRAS, R0IBA4_9BRAS, R0ICL7_9BRAS, R0ID12_9BRAS, R0ID18_9BRAS -> Diterpenoid biosynthesis, and DELLA, N-terminal domain superfamily
R0FE44_9BRAS, R0GAB0_9BRAS, R0GCZ7_9BRAS, R0GFN2_9BRAS, R0GIW5_9BRAS, R0GXG3_9BRAS, R0H037_9BRAS, R0H4S1_9BRAS, R0HSG8_9BRAS, R0HSR7_9BRAS, R0ICL7_9BRAS, R0ID18_9BRAS -> Diterpenoid biosynthesis
R0FE44_9BRAS, R0GCZ7_9BRAS, R0GIW5_9BRAS, R0H037_9BRAS, R0ICL7_9BRAS -> Diterpenoid biosynthesis
R0FRJ6_9BRAS, R0FW51_9BRAS, R0G5X3_9BRAS, R0GBD4_9BRAS, R0GWF2_9BRAS, R0H0W3_9BRAS, R0H3Q0_9BRAS, R0H467_9BRAS, R0HK67_9BRAS, R0HYV0_9BRAS, R0I257_9BRAS, R0IBA4_9BRAS, R0ID12_9BRAS -> Mixed, incl. DELLA, N-terminal domain superfamily, and Gibberellin binding
R0FRJ6_9BRAS, R0G5X3_9BRAS, R0GBD4_9BRAS, R0GWF2_9BRAS, R0H3Q0_9BRAS -> Regulation of developmental vegetative growth, and 3-5 exonuclease
R0FW51_9BRAS, R0H0W3_9BRAS, R0H467_9BRAS, R0I257_9BRAS, R0ID12_9BRAS -> DELLA, N-terminal domain superfamily, and Regulation of cell development
R0G4U4_9BRAS, R0GPW2_9BRAS, R0GQV1_9BRAS, R0H533_9BRAS, R0HP36_9BRAS, R0HT81_9BRAS, R0HWG1_9BRAS -> Mixed, incl. Histone H4-R3 demethylation, and Gibberellin 3-beta-dioxygenase activity
R0G758_9BRAS, R0GSL6_9BRAS, R0GWT7_9BRAS, R0GXL1_9BRAS, R0H9U3_9BRAS, R0IBA5_9BRAS -> Mixed, incl. F-actin capping protein complex, and Regulation of transcription by RNA polymerase I
R0EWR4_9BRAS, R0EXT1_9BRAS, R0F017_9BRAS, R0F3V1_9BRAS, R0F404_9BRAS, R0F4W0_9BRAS, R0FDE5_9BRAS, R0FEQ2_9BRAS, R0FGQ6_9BRAS, R0FTN1_9BRAS, R0FYJ1_9BRAS, R0G5W8_9BRAS, R0G9Y8_9BRAS, R0GB60_9BRAS, R0GGE4_9BRAS, R0GHU9_9BRAS, R0GI40_9BRAS, R0GID1_9BRAS, R0GN17_9BRAS, R0GN61_9BRAS, R0GQV5_9BRAS, R0GT22_9BRAS, R0GUR7_9BRAS, R0GVX6_9BRAS, R0GWC9_9BRAS, R0GY12_9BRAS, R0H0C9_9BRAS, R0HAF6_9BRAS, R0HHH1_9BRAS, R0HNK0_9BRAS, R0HPK8_9BRAS, R0I4N9_9BRAS, R0I7A1_9BRAS, R0I9K4_9BRAS, R0IBN6_9BRAS, R0ICG1_9BRAS, R0ID70_9BRAS, R0IGT7_9BRAS, R0IHL0_9BRAS, R0IP53_9BRAS -> Regulation of secondary cell wall biogenesis, and Plant-type secondary cell wall biogenesis
R0F017_9BRAS, R0F3V1_9BRAS, R0F4W0_9BRAS, R0FDE5_9BRAS, R0FEQ2_9BRAS, R0FGQ6_9BRAS, R0FTN1_9BRAS, R0G5W8_9BRAS, R0G9Y8_9BRAS, R0GB60_9BRAS, R0GGE4_9BRAS, R0GHU9_9BRAS, R0GI40_9BRAS, R0GID1_9BRAS, R0GN61_9BRAS, R0GQV5_9BRAS, R0GT22_9BRAS, R0GUR7_9BRAS, R0GWC9_9BRAS, R0GY12_9BRAS, R0H0C9_9BRAS, R0HAF6_9BRAS, R0HHH1_9BRAS, R0HNK0_9BRAS, R0HPK8_9BRAS, R0I4N9_9BRAS, R0I9K4_9BRAS, R0ICG1_9BRAS, R0ID70_9BRAS, R0IGT7_9BRAS, R0IP53_9BRAS -> Regulation of secondary cell wall biogenesis, and Plant-type secondary cell wall biogenesis
R0F017_9BRAS, R0F3V1_9BRAS, R0F4W0_9BRAS, R0FDE5_9BRAS, R0FEQ2_9BRAS, R0FGQ6_9BRAS, R0G5W8_9BRAS, R0GB60_9BRAS, R0GHU9_9BRAS, R0GI40_9BRAS, R0GID1_9BRAS, R0GN61_9BRAS, R0GQV5_9BRAS, R0GT22_9BRAS, R0GUR7_9BRAS, R0GWC9_9BRAS, R0H0C9_9BRAS, R0HAF6_9BRAS, R0HHH1_9BRAS, R0HNK0_9BRAS, R0HPK8_9BRAS, R0I4N9_9BRAS, R0I9K4_9BRAS, R0ICG1_9BRAS, R0IGT7_9BRAS, R0IP53_9BRAS -> Regulation of secondary cell wall biogenesis, and Plant-type secondary cell wall biogenesis
R0F017_9BRAS, R0F4W0_9BRAS, R0FDE5_9BRAS, R0FEQ2_9BRAS, R0GT22_9BRAS, R0GUR7_9BRAS, R0GWC9_9BRAS, R0HAF6_9BRAS, R0HPK8_9BRAS, R0IP53_9BRAS -> Mixed, incl. Glucuronoxylan metabolic process, and Cellulose biosynthesis
R0F017_9BRAS, R0FDE5_9BRAS, R0FEQ2_9BRAS, R0GT22_9BRAS, R0GUR7_9BRAS -> Cellulose biosynthesis, and COBRA, plant
R0F3V1_9BRAS, R0FGQ6_9BRAS, R0G5W8_9BRAS, R0GB60_9BRAS, R0GHU9_9BRAS, R0GI40_9BRAS, R0GID1_9BRAS, R0GQV5_9BRAS, R0H0C9_9BRAS, R0I9K4_9BRAS, R0ICG1_9BRAS, R0IGT7_9BRAS -> Mixed, incl. Regulation of secondary cell wall biogenesis, and Fruit dehiscence
R0FGQ6_9BRAS, R0G5W8_9BRAS, R0GB60_9BRAS, R0GHU9_9BRAS, R0GID1_9BRAS, R0H0C9_9BRAS, R0IGT7_9BRAS -> Mixed, incl. Fruit dehiscence, and Regulation of secondary cell wall biogenesis
R0F3V1_9BRAS, R0GI40_9BRAS, R0GQV5_9BRAS, R0I9K4_9BRAS, R0ICG1_9BRAS -> Mixed, incl. Seed growth, and DNA-binding domain
R0EWR4_9BRAS, R0EXT1_9BRAS, R0F404_9BRAS, R0FYJ1_9BRAS, R0IBN6_9BRAS -> Mixed, incl. Regulation of vegetative phase change, and Transcription factor, GATA, plant
R0EX65_9BRAS, R0F4C7_9BRAS, R0FV85_9BRAS, R0G155_9BRAS, R0G3J8_9BRAS, R0GAT9_9BRAS, R0GHM0_9BRAS, R0GRE0_9BRAS, R0GTQ9_9BRAS, R0H3J8_9BRAS, R0HB96_9BRAS, R0HCI6_9BRAS, R0HPA1_9BRAS, R0I2W5_9BRAS, R0I860_9BRAS, R0IH98_9BRAS, R0ILI6_9BRAS -> Glucuronoxylan metabolic process, and Polysaccharide biosynthesis
R0EX65_9BRAS, R0F4C7_9BRAS, R0G155_9BRAS, R0G3J8_9BRAS, R0GAT9_9BRAS, R0GRE0_9BRAS, R0GTQ9_9BRAS, R0H3J8_9BRAS, R0HB96_9BRAS, R0HPA1_9BRAS, R0IH98_9BRAS, R0ILI6_9BRAS -> Glucuronoxylan metabolic process, and Polysaccharide biosynthesis
R0G3J8_9BRAS, R0GRE0_9BRAS, R0H3J8_9BRAS, R0HB96_9BRAS, R0ILI6_9BRAS -> Glucuronoxylan metabolic process, and Polysaccharide biosynthesis
R0G708_9BRAS, R0GXV2_9BRAS, R0HI23_9BRAS, R0I9E4_9BRAS, R0IFK5_9BRAS -> Mixed, incl. Cse1, and Single-strand binding protein family
R0FBZ9_9BRAS, R0GDJ0_9BRAS, R0GHH7_9BRAS, R0GJV7_9BRAS, R0GL13_9BRAS, R0GPR1_9BRAS, R0HBJ9_9BRAS, R0HCK1_9BRAS, R0HMP1_9BRAS, R0HT01_9BRAS, R0HWQ1_9BRAS, R0IHW9_9BRAS, R0IHY3_9BRAS -> Mixed, incl. Fasciclin-like arabinogalactan protein, group A, and Rho GTPase-activating protein 1-5
R0FBZ9_9BRAS, R0GHH7_9BRAS, R0HMP1_9BRAS, R0HWQ1_9BRAS, R0IHW9_9BRAS, R0IHY3_9BRAS -> Mixed, incl. Rho GTPase-activating protein 1-5, and Fasciclin-like arabinogalactan protein, group A
R0ETY1_9BRAS, R0F040_9BRAS, R0F4V1_9BRAS, R0F6Z4_9BRAS, R0F8T7_9BRAS, R0FBF7_9BRAS, R0FEJ2_9BRAS, R0FG57_9BRAS, R0FUA9_9BRAS, R0FVW0_9BRAS, R0G4E5_9BRAS, R0G4R8_9BRAS, R0GD45_9BRAS, R0GG22_9BRAS, R0GLV0_9BRAS, R0GPX1_9BRAS, R0GTR2_9BRAS, R0GTU7_9BRAS, R0GVI9_9BRAS, R0GYV6_9BRAS, R0H9P1_9BRAS, R0HF67_9BRAS, R0HGG2_9BRAS, R0HH89_9BRAS, R0HHE6_9BRAS, R0HID0_9BRAS, R0HIQ8_9BRAS, R0HJF5_9BRAS, R0HKA4_9BRAS, R0HKG4_9BRAS, R0HMF9_9BRAS, R0HRF5_9BRAS, R0HTX5_9BRAS, R0HU24_9BRAS, R0HUM8_9BRAS, R0HZJ5_9BRAS, R0I4Y5_9BRAS, R0I6Q2_9BRAS, R0I7U3_9BRAS, R0ICH8_9BRAS, R0IHW5_9BRAS, R0INX9_9BRAS -> Mixed, incl. Xylosyltransferase activity, and Exostosin-like
R0F040_9BRAS, R0F4V1_9BRAS, R0F6Z4_9BRAS, R0F8T7_9BRAS, R0FBF7_9BRAS, R0FEJ2_9BRAS, R0FG57_9BRAS, R0FUA9_9BRAS, R0FVW0_9BRAS, R0G4E5_9BRAS, R0GD45_9BRAS, R0GLV0_9BRAS, R0GPX1_9BRAS, R0GTR2_9BRAS, R0GTU7_9BRAS, R0GVI9_9BRAS, R0GYV6_9BRAS, R0H9P1_9BRAS, R0HF67_9BRAS, R0HH89_9BRAS, R0HHE6_9BRAS, R0HID0_9BRAS, R0HIQ8_9BRAS, R0HJF5_9BRAS, R0HKA4_9BRAS, R0HKG4_9BRAS, R0HMF9_9BRAS, R0HRF5_9BRAS, R0HTX5_9BRAS, R0HU24_9BRAS, R0HUM8_9BRAS, R0I6Q2_9BRAS, R0I7U3_9BRAS, R0IHW5_9BRAS -> Mixed, incl. Xylosyltransferase activity, and Exostosin-like
R0F040_9BRAS, R0F4V1_9BRAS, R0F8T7_9BRAS, R0FBF7_9BRAS, R0FEJ2_9BRAS, R0FUA9_9BRAS, R0FVW0_9BRAS, R0G4E5_9BRAS, R0GLV0_9BRAS, R0GPX1_9BRAS, R0GTR2_9BRAS, R0GYV6_9BRAS, R0HF67_9BRAS, R0HH89_9BRAS, R0HHE6_9BRAS, R0HID0_9BRAS, R0HIQ8_9BRAS, R0HJF5_9BRAS, R0HKA4_9BRAS, R0HKG4_9BRAS, R0HMF9_9BRAS, R0HU24_9BRAS, R0HUM8_9BRAS, R0I7U3_9BRAS, R0IHW5_9BRAS -> Mixed, incl. Xyloglucan biosynthetic process, and Cell wall pectin metabolic process
R0F040_9BRAS, R0FEJ2_9BRAS, R0FVW0_9BRAS, R0GLV0_9BRAS, R0HH89_9BRAS, R0HHE6_9BRAS, R0HID0_9BRAS, R0HIQ8_9BRAS, R0HJF5_9BRAS, R0HKA4_9BRAS, R0HMF9_9BRAS, R0IHW5_9BRAS -> Mixed, incl. Xyloglucan biosynthetic process, and Pentose biosynthetic process
R0F040_9BRAS, R0FVW0_9BRAS, R0GLV0_9BRAS, R0HHE6_9BRAS, R0HID0_9BRAS, R0HJF5_9BRAS -> Mixed, incl. Plant galacturonosyltransferase GAUT, and Xyloglucan 6-xylosyltransferase activity
R0F4V1_9BRAS, R0FBF7_9BRAS, R0FUA9_9BRAS, R0G4E5_9BRAS, R0GPX1_9BRAS, R0GTR2_9BRAS, R0GYV6_9BRAS, R0HF67_9BRAS, R0HKG4_9BRAS, R0HUM8_9BRAS, R0I7U3_9BRAS -> Mixed, incl. Pectin methyltransferase CGR2/3, and Glycosyl transferase family 2
R0F4V1_9BRAS, R0G4E5_9BRAS, R0GTR2_9BRAS, R0HF67_9BRAS, R0HKG4_9BRAS, R0HUM8_9BRAS -> Mixed, incl. Pectin methyltransferase CGR2/3, and Glycosyl transferase 64 domain
R0GCF6_9BRAS, R0GXA4_9BRAS, R0H0G8_9BRAS, R0I0C6_9BRAS, R0I736_9BRAS, R0I7Z1_9BRAS -> Mixed, incl. TAP-like protein, and GTP-binding protein, ribosome biogenesis, YsxC
R0F6Z4_9BRAS, R0FG57_9BRAS, R0GTU7_9BRAS, R0HRF5_9BRAS, R0HTX5_9BRAS -> Phenotypic switching, and UDP-xylosyltransferase activity
R0FE25_9BRAS, R0FKB9_9BRAS, R0FNI1_9BRAS, R0FPQ9_9BRAS, R0FQH6_9BRAS, R0FUU1_9BRAS, R0G117_9BRAS, R0G3F2_9BRAS, R0GDF5_9BRAS, R0GEE2_9BRAS, R0GMM1_9BRAS, R0GU05_9BRAS, R0GUM7_9BRAS, R0GVW0_9BRAS, R0H136_9BRAS, R0H2W4_9BRAS, R0H3S3_9BRAS, R0H919_9BRAS, R0HCV0_9BRAS, R0HMK5_9BRAS, R0HP41_9BRAS, R0HQS4_9BRAS, R0HTS4_9BRAS, R0I4Y9_9BRAS, R0I9W5_9BRAS, R0IBC5_9BRAS, R0II07_9BRAS, R0ILZ1_9BRAS, R0IR09_9BRAS -> Mixed, incl. E3 ubiquitin-protein ligase PUB22/23/24-like, and Armadillo
R0FKB9_9BRAS, R0FNI1_9BRAS, R0FPQ9_9BRAS, R0FUU1_9BRAS, R0G117_9BRAS, R0G3F2_9BRAS, R0GDF5_9BRAS, R0GMM1_9BRAS, R0GU05_9BRAS, R0GUM7_9BRAS, R0GVW0_9BRAS, R0H136_9BRAS, R0H2W4_9BRAS, R0H3S3_9BRAS, R0HCV0_9BRAS, R0HMK5_9BRAS, R0HP41_9BRAS, R0HQS4_9BRAS, R0HTS4_9BRAS, R0ILZ1_9BRAS, R0IR09_9BRAS -> Mixed, incl. E3 ubiquitin-protein ligase PUB22/23/24-like, and Armadillo
R0FKB9_9BRAS, R0FUU1_9BRAS, R0G117_9BRAS, R0G3F2_9BRAS, R0GDF5_9BRAS, R0GMM1_9BRAS, R0GU05_9BRAS, R0GVW0_9BRAS, R0H136_9BRAS, R0H3S3_9BRAS, R0HCV0_9BRAS, R0HP41_9BRAS, R0HTS4_9BRAS, R0ILZ1_9BRAS, R0IR09_9BRAS -> Mixed, incl. E3 ubiquitin-protein ligase PUB22/23/24-like, and Negative regulation of alcohol biosynthetic process
R0FUU1_9BRAS, R0G3F2_9BRAS, R0GDF5_9BRAS, R0GMM1_9BRAS, R0GVW0_9BRAS, R0H136_9BRAS, R0H3S3_9BRAS, R0HP41_9BRAS, R0HTS4_9BRAS, R0ILZ1_9BRAS -> Mixed, incl. E3 ubiquitin-protein ligase PUB22/23/24-like, and trans-Golgi network membrane
R0FUU1_9BRAS, R0G3F2_9BRAS, R0GMM1_9BRAS, R0HP41_9BRAS, R0ILZ1_9BRAS -> Mixed, incl. E3 ubiquitin-protein ligase PUB22/23/24-like, and trans-Golgi network membrane
R0FE25_9BRAS, R0GEE2_9BRAS, R0H919_9BRAS, R0I4Y9_9BRAS, R0IBC5_9BRAS -> Mixed, incl. Armadillo repeat protein ABAP1/ARIA, and Maintenance of rDNA
R0FLS9_9BRAS, R0G9R4_9BRAS, R0GG64_9BRAS, R0GGC6_9BRAS, R0GGK7_9BRAS, R0GIT3_9BRAS, R0GLZ7_9BRAS, R0GPG1_9BRAS, R0GS12_9BRAS, R0GVQ3_9BRAS, R0GX86_9BRAS, R0H4K0_9BRAS, R0H7Q0_9BRAS, R0HMZ5_9BRAS, R0HRL9_9BRAS, R0I0N3_9BRAS, R0IAV7_9BRAS, R0IE51_9BRAS, R0INN7_9BRAS -> Mostly uncharacterized, incl. AD domain, and Mitochondrial fission ELM1
R0GG64_9BRAS, R0GGC6_9BRAS, R0GGK7_9BRAS, R0GIT3_9BRAS, R0GS12_9BRAS, R0GVQ3_9BRAS, R0HMZ5_9BRAS, R0I0N3_9BRAS, R0IAV7_9BRAS, R0INN7_9BRAS -> Mixed, incl. AD domain, and GPCR, family 3
